Transport, Outer Membrane in Geobacter metallireducens GS 15
Subsystem of EMBL GEMs Geobacter metallireducens GS 15, a genome-scale metabolic model of Geobacter metallireducens GS 15. It holds 29 reactions and 7 genes.
The model file names no subsystems; reactions are grouped by the subsystem or pathway that their identifiers have in BiGG, VMH, KEGG or MetaCyc, so a group may be only a fragment of its pathway.

- 2-Oxobutanoate [extracellular space] ⇌ 2-Oxobutanoate [periplasm]. 2-oxobutanoate transport via diffusion (extracellular to periplasm), encoded by WP_004511733.1 or WP_004512014.1.
- 3-Methylbutanoic acid [extracellular space] ⇌ 3-Methylbutanoic acid [periplasm]. 3-methylbutanoic acid transport via diffusion (extracellular to periplasm), encoded by WP_004511733.1 or WP_004512014.1.
- 4-Hydroxybenzaldehyde [extracellular space] ⇌ 4-Hydroxybenzaldehyde [periplasm]. 4-hydroxybenzaldehyde transport via diffusion (extracellular to periplasm), encoded by WP_004511733.1 or WP_004512014.1.
- 4-Hydroxybenzoate [extracellular space] ⇌ 4-Hydroxybenzoate [periplasm]. 4-Hydroxybenzoate transport (extracellular), encoded by WP_004511733.1 or WP_004512014.1.
- Arsenate [extracellular space] ⇌ Arsenate [periplasm]. Arsenate transporter (extracellular to periplasm), encoded by WP_004511733.1 or WP_004512014.1.
- Butanol [extracellular space] ⇌ Butanol [periplasm]. Butanol transport via diffusion (extracellular to periplasm), encoded by WP_004511733.1 or WP_004512014.1.
- Benzyl alcohol [periplasm] ⇌ Benzyl alcohol [extracellular space]. Benzyl alcohol transport via diffusion (extraorganism to periplasm), encoded by WP_004511733.1 or WP_004512014.1.
- Benzaldehyde [periplasm] ⇌ Benzaldehyde [extracellular space]. Benzaldehyde transport via diffusion (Extra-organism to periplasm), encoded by WP_004511733.1 or WP_004512014.1.
- Benzoate [extracellular space] ⇌ Benzoate [periplasm]. Benzoate transport via diffusion (extracellular to periplasm), encoded by WP_004511733.1 or WP_004512014.1.
- Chromate [extracellular space] ⇌ Chromate [periplasm]. Cromate transport via diffusion (extracellular to periplasm), encoded by WP_004511733.1 or WP_004512014.1.
- Dodecanoate (n-C12:0) [extracellular space] → Dodecanoate (n-C12:0) [periplasm]. Fatty acid (dodecanoate) transport via facilitated irreversible diffusion (extracellular to periplasm), encoded by WP_004511531.1.
- Fe-enterobactin [extracellular space] + H+ [periplasm] → H+ [cytosol] + Fe-enterobactin [periplasm]. Fe-enterobactin transport via ton system (extracellular), no gene assigned.
- Guanine [extracellular space] ⇌ Guanine [periplasm]. Guanine transport via diffusion (extracellular to periplasm), encoded by WP_004511733.1 or WP_004512014.1.
- Hexadecanoate (n-C16:0) [extracellular space] → Hexadecanoate (n-C16:0) [periplasm]. Hexadecanoate transport via facilitated irreversible diffusion (extracellular to periplasm), encoded by WP_004511531.1.
- Hexadecenoate (n-C16:1) [extracellular space] → Hexadecenoate (n-C16:1) [periplasm]. Hexadecenoate transport via facilitated irreversible diffusion (extracellular to periplasm), encoded by WP_004511531.1.
- Isobutyrate [extracellular space] ⇌ Isobutyrate [periplasm]. Isobutyrate transport via diffusion (extracellular to periplasm), encoded by WP_004511733.1 or WP_004512014.1.
- L-Cysteate [extracellular space] ⇌ L-Cysteate [periplasm]. L-cysteate transport via ABC system  (extracellular to periplasm), encoded by WP_004511733.1 or WP_004512014.1.
- Nitrogen [extracellular space] ⇌ Nitrogen [periplasm]. Nitrogen exchange, diffusion (extra-organism to periplasm), encoded by WP_004511733.1 or WP_004512014.1.
- Octadecanoate (n-C18:0) [extracellular space] → Octadecanoate (n-C18:0) [periplasm]. Octadecanoate transport via facilitated irreversible diffusion (extracellular to periplasm), encoded by WP_004511531.1.
- Octadecenoate (n-C18:1) [extracellular space] → Octadecenoate (n-C18:1) [periplasm]. Octadecenoate (n-C18:1) transport via facilitated irreversible diffusion (extracellular to periplasm), encoded by WP_004511531.1.
- Oxalate [extracellular space] ⇌ Oxalate [periplasm]. Oxalate:Formate antiporter (extracellular to periplasm), encoded by WP_004511733.1 or WP_004512014.1.
- 1-Propanol [extracellular space] ⇌ 1-Propanol [periplasm]. Propanol transport via diffusion (extracellular to periplasm), encoded by WP_004511733.1 or WP_004512014.1.
- Toluene [extracellular space] ⇌ Toluene [periplasm]. Toluene  outer membrane porin transport, encoded by WP_004511733.1 or WP_004512014.1.
- Tetradecanoate (n-C14:0) [extracellular space] → Tetradecanoate (n-C14:0) [periplasm]. Tetradecanoate transport via facilitated irreversible diffusion (extracellular to periplasm), encoded by WP_004511531.1.
- Tetradecenoate (n-C14:1) [extracellular space] → Tetradecenoate (n-C14:1) [periplasm]. Tetradecenoate transport via facilitated irreversible diffusion (extracellular to periplasm), encoded by WP_004511531.1.
- Novobiocin [extracellular space] ⇌ Novobiocin [periplasm]. Novobiocin transport via diffusion (extracellular to periplasm), spontaneous (no gene).
- H+ [periplasm] + Novobiocin [periplasm] → H+ [cytosol] + Novobiocin [extracellular space]. Novobiocin transport via TolC system, encoded by (WP_004511399.1 and WP_004514396.1 and WP_004514534.1) or (WP_004514396.1 and WP_004514397.1 and WP_004514534.1).
- Rifampin [extracellular space] ⇌ Rifampin [periplasm]. Rifampin transport via diffusion (extracellular to periplasm), spontaneous (no gene).
- H+ [periplasm] + Rifampin [periplasm] → H+ [cytosol] + Rifampin [extracellular space]. Rifampin transport via TolC system, encoded by (WP_004511399.1 and WP_004514396.1 and WP_004514534.1) or (WP_004514396.1 and WP_004514397.1 and WP_004514534.1).